(R)-pantothenate biosynthesis in Blastococcus colisei

Class: Cofactor biosynthesis. Proteins placed by automatic annotation (unreviewed entries).

Sub-pathway: (R)-pantoate from 3-methyl-2-oxobutanoate
Step 1 of 2: 3-methyl-2-oxobutanoate hydroxymethyltransferase (EC 2.1.2.11). Genes: panB (FHU33_3025, A0A543PHQ0)
  (6R)-5,10-methylene-5,6,7,8-tetrahydrofolate + 3-methyl-2-oxobutanoate + H2O = 2-dehydropantoate + (6S)-5,6,7,8-tetrahydrofolate [RHEA:11824]
Step 2 of 2: 2-dehydropantoate 2-reductase (EC 1.1.1.169). Genes: FHU33_4814 (A0A543P229)
  (R)-pantoate + NADP(+) = 2-dehydropantoate + NADPH + H(+) [RHEA:16233]

Sub-pathway: beta-alanine from L-aspartate
Step 1 of 1: aspartate 1-decarboxylase (EC 4.1.1.11). Genes: panD (FHU33_4382, A0A543P0Y2)
  L-aspartate + H(+) = beta-alanine + CO2 [RHEA:19497]

Sub-pathway: (R)-pantothenate from (R)-pantoate and beta-alanine
Step 1 of 1: pantoate--beta-alanine ligase (AMP-forming) (EC 6.3.2.1). Genes: panC (FHU33_4383, A0A543P0W8)
  (R)-pantoate + beta-alanine + ATP = (R)-pantothenate + AMP + diphosphate + H(+) [RHEA:10912]
